# Protein modification > phosphorylation > CMGC protein kinase superfamily > CDK protein kinase families > protein kinase (CDKF/CDK20)

Organism: Trochodendron aralioides
Source: MapMan bin assignment (PLAZA 5.0)

Genes assigned to this bin (2):
- TAR624G0760
- TAR636G2755

Identifier: 18.4.3.1.6
Parent bin: Protein modification > phosphorylation > CMGC protein kinase superfamily > CDK protein kinase families
